# Aminobenzoate degradation - Sorangium cellulosum So0157-2
KEGG pathway scu00627
Organism: Sorangium cellulosum So0157-2 (Prokaryotes > Bacteria > Myxococcota > Sorangium)
Projected from a reference pathway through KEGG orthologs, so not all of it need apply to this organism.
Class: Metabolism > Xenobiotics biodegradation and metabolism

[Reactions]
  Anthraniloyl-CoA => 2-Amino-5-oxocyclohex-1-enecarbonyl-CoA. Anthraniloyl-CoA + Oxygen + 2 NADH + 2 H+ <=> 2-Amino-5-oxocyclohex-1-enecarbonyl-CoA + H2O + 2 NAD+ (R03998, EC 1.14.13.40). Catalysed by anthraniloyl-CoA monooxygenase: SCE1572_46245.
  Anthraniloyl-CoA => 2-Amino-5-oxocyclohex-1-enecarbonyl-CoA. Anthraniloyl-CoA + Oxygen + 2 NADPH + 2 H+ <=> 2-Amino-5-oxocyclohex-1-enecarbonyl-CoA + H2O + 2 NADP+ (R03999, EC 1.14.13.40). Catalysed by anthraniloyl-CoA monooxygenase: SCE1572_46245.
  Benzoyl phosphate => Benzoate. Benzoyl phosphate + H2O <=> Benzoate + Orthophosphate (R01421, EC 3.6.1.7). Catalysed by acylphosphatase: SCE1572_45580.
  Thiobenzamide => Thiobenzamide S-oxide. Thiobenzamide + Oxygen + NADPH + H+ <=> Thiobenzamide S-oxide + NADP+ + H2O (R07836, EC 1.14.13.-). Catalysed by monooxygenase: SCE1572_34075.
  Thiobenzamide S-oxide => Thiobenzamide S,S-dioxide. Thiobenzamide S-oxide + NADPH + H+ + Oxygen <=> Thiobenzamide S,S-dioxide + NADP+ + H2O (R07837, EC 1.14.13.-). Catalysed by monooxygenase: SCE1572_34075.
  Benzonitrile => Benzoate. Benzonitrile + 2 H2O <=> Benzoate + Ammonia (R05591, EC 3.5.5.1). Catalysed by nitrilase: SCE1572_51170, SCE1572_09890.
  Benzamide => Benzoate. Benzamide + H2O <=> Benzoate + Ammonia (R05590, EC 3.5.1.4). Catalysed by amidase: SCE1572_29850, SCE1572_24055.
